A KEGG organism pathway
Organism: Mycobacterium avium 104 (Prokaryotes > Bacteria > Actinomycetota > Mycobacterium)
Projected from a reference pathway through KEGG orthologs, so not all of it need apply to this organism.

Reactions:
- 1-Hydroxymethylnaphthalene => 1-Naphthaldehyde. 1-Hydroxymethylnaphthalene + NAD+ <=> 1-Naphthaldehyde + NADH + H+ (R06917, EC 1.1.1.1). Catalysed by S-(hydroxymethyl)glutathione dehydrogenase / alcohol dehydrogenase: MAV_0705; alcohol dehydrogenase, propanol-preferring: MAV_2857.
- (2-Naphthyl)methanol => 2-Naphthaldehyde. (2-Naphthyl)methanol + NAD+ <=> 2-Naphthaldehyde + NADH + H+ (R06927, EC 1.1.1.1). Catalysed by S-(hydroxymethyl)glutathione dehydrogenase / alcohol dehydrogenase: MAV_0705; alcohol dehydrogenase, propanol-preferring: MAV_2857.

This pathway is Naphthalene degradation - Mycobacterium avium 104.
KEGG pathway mav00626
Class: Metabolism > Xenobiotics biodegradation and metabolism
